RNA biosynthesis > RNA polymerase II-dependent transcription > transcription co-activation > SAGA complex > SPT recruitment module > component SPT3/TAF13
Oryza brachyantha, MapMan bin assignment (PLAZA 5.0)

Identifier: 15.3.4.3.3.5
Parent bin: RNA biosynthesis > RNA polymerase II-dependent transcription > transcription co-activation > SAGA complex > SPT recruitment module

Genes assigned to this bin (1):
- LOC102711745 (transcription initiation factor TFIID subunit 13)
